Biosynthesis of unsaturated fatty acids - Microbacterium limosum
KEGG pathway mliy01040
Organism: Microbacterium limosum (Prokaryotes > Bacteria > Actinomycetota > Microbacterium)
The steps and any description are KEGG's general ones. This genome's genes are matched to them by orthology.
Class: Metabolism > Lipid metabolism

Reactions:
- (6Z,9Z,12Z,15Z,18Z,21Z)-Tetracosahexaenoyl-CoA => (2E,6Z,9Z,12Z,15Z,18Z,21Z)-Tetracosaheptaenoyl-CoA. (6Z,9Z,12Z,15Z,18Z,21Z)-Tetracosahexaenoyl-CoA + Oxygen <=> (2E,6Z,9Z,12Z,15Z,18Z,21Z)-Tetracosaheptaenoyl-CoA + Hydrogen peroxide (R07934, EC 1.3.3.6). Catalysed by acyl-CoA oxidase: RYJ27_00765.
- (6Z,9Z,12Z,15Z,18Z)-Tetracosapentaenoyl-CoA => (2E,6Z,9Z,12Z,15Z,18Z)-Tetracosahexaenoyl-CoA. (6Z,9Z,12Z,15Z,18Z)-Tetracosapentaenoyl-CoA + Oxygen <=> (2E,6Z,9Z,12Z,15Z,18Z)-Tetracosahexaenoyl-CoA + Hydrogen peroxide (R07950, EC 1.3.3.6). Catalysed by acyl-CoA oxidase: RYJ27_00765.
- Palmitoyl-CoA => Hexadecanoic acid. Palmitoyl-CoA + H2O <=> CoA + Hexadecanoic acid (R01274, EC 3.1.2.20). Catalysed by acyl-CoA thioesterase II: RYJ27_05155.
